Organism: Salvia bowleyana
Source: MapMan bin assignment (PLAZA 5.0)

Genes assigned to this bin (4):
SalBow6G5880, SalBow6G7210, SalBow7G4851, SalBow8G0013

MapMan bin: Solute transport > channels > CorA family > metal cation transporter (CorA)
Identifier: 24.3.3.2
Parent bin: Solute transport > channels > CorA family
